Viral life cycle - HIV-1 - Leptidea sinapis (Wood White)
KEGG pathway lsin03250
Organism: Leptidea sinapis (Wood White) (Eukaryotes > Animals > Insects > Lepidoptera)
Projected from a reference pathway through KEGG orthologs, so not all of it need apply to this organism.
Class: Genetic Information Processing > Information processing in viruses

## Interactions and regulation (reference wiring, genes placed by orthology)
* Key: -> activation, -| inhibition, => induced expression, =| repressed expression, --- binding, -+- dissociation, ..> indirect effect, -/- lost interaction, ... state change.
* Hrs --- TSG101
* Tnpo-SR --- Cpsf6
* Cpsf6 --- Tnpo-SR
* Ran --- emb
* Cdk9 phosphorylates Nelf-A group (Nelf-A, NELF-B, TH1, Nelf-E) and spt4/Spt5

## Genes
* BicD (126972160): protein bicaudal D isoform X1 [K18739]
* Snr1 (126967038): SWI/SNF-related matrix-associated actin-dependent regulator of chromatin subfamily B member 1-A [K11648]
* Cpsf6 (126970809): cleavage and polyadenylation specificity factor subunit 6 isoform X1 [K14398]
* Tnpo-SR (126968133): transportin-3 [K15436]
* nej (126977146): histone acetyltransferase p300-like [K04498; EC 2.3.1.48]
* Gcn5 (126978096): histone acetyltransferase KAT2A [K06062; EC 2.3.1.48]
* Cdk9 (126973252): cyclin-dependent kinase 9 [K02211; EC 2.7.11.22, 2.7.11.23]
* CycT (126971358): cyclin-T-like [K15188]
* Su(Tpl) (126980144): RNA polymerase II elongation factor Ell isoform X1 [K15183]
* Nelf-A (126977240): negative elongation factor A [K15179]
* NELF-B (126971935): negative elongation factor B [K15180]
* TH1 (126966319): negative elongation factor D [K15181]
* Nelf-E (126968991): negative elongation factor E [K15182]
* spt4 (126966281): transcription elongation factor SPT4 [K15171]
* Spt5 (126969088): transcription elongation factor SPT5 [K15172]
* emb (126971558): exportin-1 [K14290]
* Ran (126967593): GTP-binding nuclear protein Ran [K07936]
* Fur1 (126975438): furin-like protease 1, isoforms 1/1-X/2 isoform X1 [K01349; EC 3.4.21.75]
* Hrs (126979205): hepatocyte growth factor-regulated tyrosine kinase substrate isoform X1 [K12182]
* TSG101 (126977974): tumor susceptibility gene 101 protein [K12183]
* Vps20 (126978642): charged multivesicular body protein 6-A [K12195]
* shrb (126973019): charged multivesicular body protein 4c [K12194]
* ALiX (126974366): programmed cell death 6-interacting protein [K12200]
* Vps4 (126965635): vacuolar protein sorting-associated protein 4 [K12196]
